Pathway: Peroxisome - Acidovorax carolinensis NA2
KEGG pathway acid04146
Organism: Acidovorax carolinensis NA2 (Prokaryotes > Bacteria > Betaproteobacteria > Acidovorax)
Derived from the reference map by orthology, which does not show that the pathway is active here.
Class: Cellular Processes > Transport and catabolism

Genes
CBP33_00640: CoA transferase [K01796; EC 5.1.99.4]
CBP33_00125: long-chain fatty acid--CoA ligase [K01897; EC 6.2.1.3]
CBP33_00685: acyl-CoA synthetase [K01897; EC 6.2.1.3]
CBP33_02085: long-chain fatty acid--CoA ligase [K01897; EC 6.2.1.3]
CBP33_02450: long-chain fatty acid--CoA ligase [K01897; EC 6.2.1.3]
CBP33_09715: long-chain fatty acid--CoA ligase [K01897; EC 6.2.1.3]
CBP33_17730: long-chain fatty acid--CoA ligase [K01897; EC 6.2.1.3]
CBP33_07580: malonyl-CoA decarboxylase [K01578; EC 4.1.1.9]
CBP33_09450: isocitrate dehydrogenase (NADP(+)) [K00031; EC 1.1.1.42]
CBP33_09455: NADP-dependent isocitrate dehydrogenase [K00031; EC 1.1.1.42]
CBP33_07990: hydroxymethylglutaryl-CoA lyase [K01640; EC 4.1.3.4]
CBP33_12945: hydroxymethylglutaryl-CoA lyase [K01640; EC 4.1.3.4]
CBP33_15725: hydroxymethylglutaryl-CoA lyase [K01640; EC 4.1.3.4]
CBP33_13990: catalase HPII [K03781; EC 1.11.1.6]
CBP33_09860: superoxide dismutase [K04565; EC 1.15.1.1]
CBP33_09435: superoxide dismutase [Fe] [K04564; EC 1.15.1.1]
